L-phenylalanine biosynthesis in Pseudarthrobacter enclensis

Class: Amino-acid biosynthesis. Proteins placed by automatic annotation (unreviewed entries).

Sub-pathway: phenylpyruvate from prephenate
Step 1 of 1: prephenate dehydratase (EC 4.2.1.51). Genes: pheA (AS031_11535, A0A0V8INS9), AS031_09880 (A0A0V8IQ03)
  prephenate + H(+) = 3-phenylpyruvate + CO2 + H2O [RHEA:21648]
